Ubiquinone biosynthesis in Halioglobus maricola

Class: Cofactor biosynthesis. Proteins placed by automatic annotation (unreviewed entries).

Member: chorismate lyase (EC 4.1.3.40). Genes: ubiC (EY643_19270, A0A5P9NPC2)
  chorismate = 4-hydroxybenzoate + pyruvate [RHEA:16505]
Member: 4-hydroxybenzoate polyprenyltransferase (EC 2.5.1.39). Genes: ubiA (EY643_19275, A0A5P9NP43)
  all-trans-octaprenyl diphosphate + 4-hydroxybenzoate = 4-hydroxy-3-(all-trans-octaprenyl)benzoate + diphosphate [RHEA:27782]
Member: 2-methoxy-6-polyprenyl-1,4-benzoquinol methylase (EC 2.1.1.201); demethylmenaquinone methyltransferase (EC 2.1.1.163). Genes: ubiE (EY643_18645, A0A5P9NP16)
  a 2-methoxy-6-(all-trans-polyprenyl)benzene-1,4-diol + S-adenosyl-L-methionine = a 5-methoxy-2-methyl-3-(all-trans-polyprenyl)benzene-1,4-diol + S-adenosyl-L-homocysteine + H(+) [RHEA:28286]
  a 2-demethylmenaquinol + S-adenosyl-L-methionine = a menaquinol + S-adenosyl-L-homocysteine + H(+) [RHEA:42640]
Member: 4-hydroxy-3-polyprenylbenzoate decarboxylase (EC 4.1.1.98). Genes: ubiD (EY643_15755, A0A5P9NNB5)
  a 4-hydroxy-3-(all-trans-polyprenyl)benzoate + H(+) = a 2-(all-trans-polyprenyl)phenol + CO2 [RHEA:41680]
Member: 3-demethylubiquinol 3-O-methyltransferase (EC 2.1.1.64); 2-polyprenyl-6-hydroxyphenol methylase (EC 2.1.1.222). Genes: ubiG (EY643_06485, A0A5P9NJC4)
  a 3-demethylubiquinol + S-adenosyl-L-methionine = a ubiquinol + S-adenosyl-L-homocysteine + H(+) [RHEA:44380]
  a 3-(all-trans-polyprenyl)benzene-1,2-diol + S-adenosyl-L-methionine = a 2-methoxy-6-(all-trans-polyprenyl)phenol + S-adenosyl-L-homocysteine + H(+) [RHEA:31411]
Member: 3-demethoxyubiquinol 3-hydroxylase (EC 1.14.99.60). Genes: coq7 (EY643_01825, A0A5P9NH09)
  a 5-methoxy-2-methyl-3-(all-trans-polyprenyl)benzene-1,4-diol + AH2 + O2 = a 3-demethylubiquinol + A + H2O [RHEA:50908]
Other members. Genes: EY643_18480 (A0A5P9NPA1), ubiB (EY643_18655, A0A5P9NPD3), ubiK (EY643_16540, A0A5P9NPD6), ubiJ (EY643_18650, A0A5P9NRC1), EY643_18485 (A0A5P9NRG1)
